Purine nucleoside salvage in Treponema rectale

Class: Purine metabolism. Proteins placed by automatic annotation (unreviewed entries).

Other members. Genes: HNP77_002365 (A0A840SGZ8)
